MapMan bin: Nucleotide metabolism > pyrimidines > de novo biosynthesis > dihydroorotase
Species: Hordeum vulgare
Database: MapMan bin assignment (PLAZA 5.0)
Identifier: 6.2.1.3
Parent bin: Nucleotide metabolism > pyrimidines > de novo biosynthesis

Genes assigned to this bin (1):
- Horvu_MOREX_3H01G427300
